Organism: Arabidopsis thaliana
Source: MapMan bin assignment (MapMan store resource 532)

Genes assigned to this bin (3):
- AT3G51280 (Tetratricopeptide repeat (TPR)-like superfamily protein)
- AT5G44330 (Tetratricopeptide repeat (TPR)-like superfamily protein)
- MS5 (Tetratricopeptide repeat (TPR)-like superfamily protein)

MapMan bin: Cell division > meiotic recombination > meiotic exit > regulatory protein (MS5/TDM1) of meiotic exit
Identifier: 13.3.6.1
Parent bin: Cell division > meiotic recombination > meiotic exit
